Organism: Tripterygium wilfordii
Source: MapMan bin assignment (PLAZA 5.0)

Maturase (1):
TWI34G1450

CPTH factor (2):
TWI15G1221, TWI81G0056

Factor (1):
TWI56G0071

Factor (1):
TWI34G0744

Ribonuclease (1):
TWI09G0178

Helicase (1):
TWI36G1227

Basal factor (1):
TWI59G0179

Basal factor (2):
TWI12G0839 TWI56G0792

Factor (1):
TWI59G0181

Factor (1):
TWI56G1405

Factor (1):
TWI74G1195

CRS2-CAF factor complexes (3):
TWI63G0391, TWI18G0845, TWI74G1157

MapMan bin: RNA processing > organelle machinery > pre-mRNA splicing > plastidial RNA splicing > group-II intron splicing
Identifier: 16.11.4.1.1
Parent bin: RNA processing > organelle machinery > pre-mRNA splicing > plastidial RNA splicing
Child terms with annotated genes: RNA processing > organelle machinery > pre-mRNA splicing > plastidial RNA splicing > group-II intron splicing > maturase (MatK) (1); RNA processing > organelle machinery > pre-mRNA splicing > plastidial RNA splicing > group-II intron splicing > cPTH splicing factor (2); RNA processing > organelle machinery > pre-mRNA splicing > plastidial RNA splicing > group-II intron splicing > splicing factor (WSL4) (1); RNA processing > organelle machinery > pre-mRNA splicing > plastidial RNA splicing > group-II intron splicing > splicing factor (PBF2) (1); RNA processing > organelle machinery > pre-mRNA splicing > plastidial RNA splicing > group-II intron splicing > ribonuclease (RNC1) (1); RNA processing > organelle machinery > pre-mRNA splicing > plastidial RNA splicing > group-II intron splicing > RNA helicase (ISE2) (1); RNA processing > organelle machinery > pre-mRNA splicing > plastidial RNA splicing > group-II intron splicing > basal splicing factor (WTF1) (1); RNA processing > organelle machinery > pre-mRNA splicing > plastidial RNA splicing > group-II intron splicing > basal splicing factor (RH3) (2); RNA processing > organelle machinery > pre-mRNA splicing > plastidial RNA splicing > group-II intron splicing > splicing factor (mTERF4) (1); RNA processing > organelle machinery > pre-mRNA splicing > plastidial RNA splicing > group-II intron splicing > splicing factor (THA8) (1); RNA processing > organelle machinery > pre-mRNA splicing > plastidial RNA splicing > group-II intron splicing > splicing factor (CRS1) (1); RNA processing > organelle machinery > pre-mRNA splicing > plastidial RNA splicing > group-II intron splicing > CRS2-CAF splicing factor complexes (3)
